Organism: Medicago truncatula
Source: MapMan bin assignment (PLAZA 5.0)

Cytosolic glucanotransferase (1):
Medtr7g088740

Cytosolic alpha-glucan phosphorylase (2):
Medtr2g014460, Medtr3g462340

MapMan bin: Carbohydrate metabolism > starch metabolism > degradation > maltose metabolism
Identifier: 3.2.3.5
Parent bin: Carbohydrate metabolism > starch metabolism > degradation
Child terms with annotated genes: Carbohydrate metabolism > starch metabolism > degradation > maltose metabolism > cytosolic glucanotransferase (DPE2) (1); Carbohydrate metabolism > starch metabolism > degradation > maltose metabolism > cytosolic alpha-glucan phosphorylase (2)
